A KEGG organism pathway
Organism: Lycorma delicatula (spotted lanternfly) (Eukaryotes > Animals > Insects > other Insecta)
Genes are placed on KEGG's reference pathway by orthology. The organism may not use every step.
Only part of this genome's gene assignments is listed here.

[Genes]
Chrac-14 (142328705): DNA polymerase epsilon subunit 3 [K02326; EC 2.7.7.7]
pont (142320774): RuvB-like protein 1 [K04499; EC 5.6.2.4]
Uch-L5 (142328991): ubiquitin carboxyl-terminal hydrolase L5 [K05610; EC 3.4.19.12]
142319525: actin, clone 403-like isoform X1 [K05692]
142322230: actin, muscle [K05692]
142329804: actin-5C [K05692]
HDAC1 (142326758): histone deacetylase 1/2 [K06067; EC 3.5.1.98]
Nipped-A (142332095): (RefSeq) transcription-associated protein Nipped-A isoform X1 [K08874]
142326022: transcription factor YY [K09201]
Caf1-55 (142323496): histone-binding protein RBBP4 [K10752]
142334383: histone H2A [K11251]
142334422: histone H2A [K11251]
Tip60 (142331211): histone acetyltransferase HTATIP [K11304; EC 2.3.1.48]
E(Pc) (142323551): enhancer of polycomb-like protein [K11322]
DMAP1 (142321697): DNA methyltransferase 1-associated protein 1 [K11324]
MBD-like (142323484): methyl-CpG-binding domain protein 2 [K11590]
brm (142328451): (RefSeq) ATP-dependent helicase brm isoform X1 [K11647; EC 5.6.2.-]
Snr1 (142322379): (RefSeq) SWI\/SNF related, matrix associated, actin dependent regulator of chromatin, subfamily b, member 1 [K11648]
mor (142325660): (RefSeq) SWI\/SNF- related protein mor isoform X1 [K11649]
Bap60 (142333636): (RefSeq) brahma-associated protein 60 isoform X1 [K11650]
Bap111 (142332041): (RefSeq) brahma associated protein 111kD isoform X1 [K11651]
142323533: actin-like protein 6B [K11652]
osa (142327423): (RefSeq) trithorax group protein osa isoform X1 [K11653]
Iswi (142318826): (RefSeq) nucleosome-remodeling ATPase imitation SWI [K11654; EC 5.6.2.-]
Acf (142325659): bromodomain adjacent to zinc finger domain protein 1A [K11655]
MTA1-like (142325153): metastasis-associated protein MTA [K11660]
dom (142323873): helicase SRCAP/SWR1 [K11661; EC 5.6.2.-]
Arp6 (142328692): actin-related protein 6 [K11662]
142330267: zinc finger HIT domain-containing protein 1 [K11663]
Ino80 (142328085): chromatin-remodeling ATPase INO80 [K11665; EC 5.6.2.-]
142330971: nuclear factor related to kappa-B-binding protein [K11671]
Arp8 (142328444): actin-related protein 8 [K11673]
Rcd5 (142321388): microspherule protein 1 [K11674]
142321651: nucleosome-remodeling factor 38 kDa subunit [K11726; EC 3.6.1.1]
Nurf-38 (142321888): nucleosome-remodeling factor 38 kDa subunit [K11726; EC 3.6.1.1]
polybromo (142323102): (RefSeq) protein polybromo isoform X1 [K11757]
Bap170 (142332063): (RefSeq) brahma associated protein 170kD isoform X1 [K11765]
simj (142321758): transcriptional repressor p66 [K23194]

This pathway is ATP-dependent chromatin remodeling - Lycorma delicatula (spotted lanternfly).
KEGG pathway lda03082
Class: Genetic Information Processing > Chromosome
